IMP biosynthesis via de novo pathway in Vombatus ursinus

Class: Purine metabolism. Proteins placed by automatic annotation (unreviewed entries).

Sub-pathway: 5-amino-1-(5-phospho-D-ribosyl)imidazole from N(2)-formyl-N(1)-(5-phospho-D-ribosyl)glycinamide
Step 2 of 2: phosphoribosylformylglycinamidine cyclo-ligase (EC 6.3.3.1); phosphoribosylamine--glycine ligase (EC 6.3.4.13); phosphoribosylglycinamide formyltransferase 1 (EC 2.1.2.2). Genes: GART (A0A4X2K691)
  2-formamido-N(1)-(5-O-phospho-beta-D-ribosyl)acetamidine + ATP = 5-amino-1-(5-phospho-beta-D-ribosyl)imidazole + ADP + phosphate + H(+) [RHEA:23032]
  5-phospho-beta-D-ribosylamine + glycine + ATP = N(1)-(5-phospho-beta-D-ribosyl)glycinamide + ADP + phosphate + H(+) [RHEA:17453]
  N(1)-(5-phospho-beta-D-ribosyl)glycinamide + (6R)-10-formyltetrahydrofolate = N(2)-formyl-N(1)-(5-phospho-beta-D-ribosyl)glycinamide + (6S)-5,6,7,8-tetrahydrofolate + H(+) [RHEA:15053]

Sub-pathway: 5-amino-1-(5-phospho-D-ribosyl)imidazole-4-carboxamide from 5-amino-1-(5-phospho-D-ribosyl)imidazole-4-carboxylate
Step 1 of 2: phosphoribosylaminoimidazolesuccinocarboxamide synthase (EC 6.3.2.6); phosphoribosylaminoimidazole carboxylase (EC 4.1.1.21). Genes: PAICS (A0A4X2KQC2)
  5-amino-1-(5-phospho-D-ribosyl)imidazole-4-carboxylate + L-aspartate + ATP = (2S)-2-[5-amino-1-(5-phospho-beta-D-ribosyl)imidazole-4-carboxamido]succinate + ADP + phosphate + 2 H(+) [RHEA:22628]
  5-amino-1-(5-phospho-D-ribosyl)imidazole-4-carboxylate + H(+) = 5-amino-1-(5-phospho-beta-D-ribosyl)imidazole + CO2 [RHEA:10792]
Step 2 of 2: adenylosuccinate lyase (EC 4.3.2.2). Genes: ADSL (A0A4X2JUE3)
  (2S)-2-[5-amino-1-(5-phospho-beta-D-ribosyl)imidazole-4-carboxamido]succinate = 5-amino-1-(5-phospho-beta-D-ribosyl)imidazole-4-carboxamide + fumarate [RHEA:23920]
  N(6)-(1,2-dicarboxyethyl)-AMP = fumarate + AMP [RHEA:16853]

Sub-pathway: IMP from 5-formamido-1-(5-phospho-D-ribosyl)imidazole-4-carboxamide
Step 1 of 1: IMP cyclohydrolase (EC 3.5.4.10); phosphoribosylaminoimidazolecarboxamide formyltransferase (EC 2.1.2.3). Genes: ATIC (A0A4X2JWJ2)
  IMP + H2O = 5-formamido-1-(5-phospho-D-ribosyl)imidazole-4-carboxamide [RHEA:18445]
  (6R)-10-formyltetrahydrofolate + 5-amino-1-(5-phospho-beta-D-ribosyl)imidazole-4-carboxamide = 5-formamido-1-(5-phospho-D-ribosyl)imidazole-4-carboxamide + (6S)-5,6,7,8-tetrahydrofolate [RHEA:22192]
  10-formyldihydrofolate + 5-amino-1-(5-phospho-beta-D-ribosyl)imidazole-4-carboxamide = 5-formamido-1-(5-phospho-D-ribosyl)imidazole-4-carboxamide + 7,8-dihydrofolate [RHEA:59144]

Sub-pathway: N(1)-(5-phospho-D-ribosyl)glycinamide from 5-phospho-alpha-D-ribose 1-diphosphate
Step 1 of 2: amidophosphoribosyltransferase (EC 2.4.2.14). Genes: PPAT (A0A4X2KRI4)
  5-phospho-beta-D-ribosylamine + L-glutamate + diphosphate = 5-phospho-alpha-D-ribose 1-diphosphate + L-glutamine + H2O [RHEA:14905]

Not placed at a step:
Other members. Genes: LOC114034221 (A0A4X2K6Y5)
